Cyanoamino acid metabolism - Bacillus megaterium NBRC 15308 = ATCC 14581
KEGG pathway bmeg00460
Organism: Bacillus megaterium NBRC 15308 = ATCC 14581 (Prokaryotes > Bacteria > Bacilli > Priestia)
Projected from a reference pathway through KEGG orthologs, so not all of it need apply to this organism.
Class: Metabolism > Metabolism of other amino acids

## Reactions
Formamide => Ammonia. Formamide + H2O <=> Formate + Ammonia (R00524, EC 3.5.1.49). Catalysed by formamidase: amiF (BG04_5642).
alpha-Aminopropiononitrile => Alanine. alpha-Aminopropiononitrile + 2 H2O <=> Alanine + Ammonia (R03542, EC 3.5.5.1). Catalysed by nitrilase: nIT4 (BG04_4129).
gamma-Amino-gamma-cyanobutanoate => Glutamate. gamma-Amino-gamma-cyanobutanoate + 2 H2O <=> Glutamate + Ammonia (R01887, EC 3.5.5.1). Catalysed by nitrilase: nIT4.
L-Asparagine => L-Aspartate. L-Asparagine + H2O <=> L-Aspartate + Ammonia (R00485, EC 3.5.1.1). Catalysed by L-asparaginase: BG04_10, BG04_1270, lanS (BG04_652).
3-Cyano-L-alanine => gamma-Glutamyl-beta-cyanoalanine. 3-Cyano-L-alanine + L-Glutamate <=> gamma-Glutamyl-beta-cyanoalanine + H2O (R03970, EC 2.3.2.2). Catalysed by gamma-glutamyltranspeptidase / glutathione hydrolase: ggt (BG04_230), capD (BG04_3292), capD (BG04_3294), ggt (BG04_3844), ggt (BG04_5535), ggt (BG04_817).
3-Aminopropiononitrile => gamma-Glutamyl-beta-aminopropiononitrile. 3-Aminopropiononitrile + L-Glutamate <=> gamma-Glutamyl-beta-aminopropiononitrile + H2O (R03971, EC 2.3.2.2). Catalysed by gamma-glutamyltranspeptidase / glutathione hydrolase: ggt, capD.
Glycine <=> L-Serine. 5,10-Methylenetetrahydrofolate + Glycine + H2O <=> Tetrahydrofolate + L-Serine (R00945, EC 2.1.2.1). Catalysed by glycine hydroxymethyltransferase: BG04_2154.
